A KEGG organism pathway
Organism: Pediococcus claussenii (Prokaryotes > Bacteria > Bacilli > Pediococcus)
Genes are placed on KEGG's reference pathway by orthology. The organism may not use every step.

Reactions:
- L-Glutamate => L-Glutamyl 5-phosphate. ATP + L-Glutamate <=> ADP + L-Glutamyl 5-phosphate (R00239, EC 2.7.2.11). Catalysed by glutamate 5-kinase: proB (PECL_1466).
- L-Glutamyl 5-phosphate => L-Glutamate 5-semialdehyde. L-Glutamate 5-semialdehyde + Orthophosphate + NADP+ <=> L-Glutamyl 5-phosphate + NADPH + H+ (R03313, EC 1.2.1.41). Catalysed by glutamate-5-semialdehyde dehydrogenase: proA (PECL_1465).

Name of this pathway: Carbapenem biosynthesis - Pediococcus claussenii
KEGG pathway pce00332
Class: Metabolism > Biosynthesis of other secondary metabolites
